Fatty acid biosynthesis - Desulfocapsa sulfexigens
KEGG pathway dsf00061
Organism: Desulfocapsa sulfexigens (Prokaryotes > Bacteria > Thermodesulfobacteriota > Desulfocapsa)
Derived from the reference map by orthology, which does not show that the pathway is active here.
Class: Metabolism > Lipid metabolism

Fatty acid biosynthesis, elongation (module M00083, complete in this genome)
1. Acetyl-[acyl-carrier protein] + Malonyl-[acyl-carrier protein] => Acetoacetyl-[acp]. Acetyl-[acyl-carrier protein] + Malonyl-[acyl-carrier protein] <=> Acetoacetyl-[acp] + CO2 + Acyl-carrier protein (R04355, EC 2.3.1.179, 2.3.1.41). Catalysed by 3-oxoacyl-[acyl-carrier-protein] synthase I: UWK_00137; 3-oxoacyl-[acyl-carrier-protein] synthase II: UWK_02571, UWK_02973, UWK_00122, UWK_00143, UWK_00144.
2. Acetoacetyl-[acp] <=> (3R)-3-Hydroxybutanoyl-[acyl-carrier protein]. (3R)-3-Hydroxybutanoyl-[acyl-carrier protein] + NADP+ <=> Acetoacetyl-[acp] + NADPH + H+ (R04533, EC 1.1.1.100). Catalysed by 3-oxoacyl-[acyl-carrier protein] reductase: UWK_02323, UWK_02569, UWK_02977, UWK_00132.
3. (3R)-3-Hydroxybutanoyl-[acyl-carrier protein] <=> But-2-enoyl-[acyl-carrier protein]. (3R)-3-Hydroxybutanoyl-[acyl-carrier protein] <=> But-2-enoyl-[acyl-carrier protein] + H2O (R04428, EC 4.2.1.59). Catalysed by 3-hydroxyacyl-[acyl-carrier-protein] dehydratase: UWK_00139, UWK_02978, UWK_03507.
4. But-2-enoyl-[acyl-carrier protein] <=> Butyryl-[acp]. Butyryl-[acp] + NAD+ <=> But-2-enoyl-[acyl-carrier protein] + NADH + H+ (R04429, EC 1.3.1.9). Catalysed by enoyl-[acyl-carrier protein] reductase I: UWK_00873. Alternatively: Butyryl-[acp] + NADP+ <=> But-2-enoyl-[acyl-carrier protein] + NADPH + H+ (R04430, EC 1.3.1.10). Catalysed by enoyl-[acyl-carrier protein] reductase I: UWK_00873.
5. Butyryl-[acp] + Malonyl-[acyl-carrier protein] => 3-Oxohexanoyl-[acp]. Butyryl-[acp] + Malonyl-[acyl-carrier protein] <=> 3-Oxohexanoyl-[acp] + CO2 + Acyl-carrier protein (R04952, EC 2.3.1.179, 2.3.1.41). Catalysed by 3-oxoacyl-[acyl-carrier-protein] synthase I: UWK_00137; 3-oxoacyl-[acyl-carrier-protein] synthase II: UWK_02571, UWK_02973, UWK_00122, UWK_00143, UWK_00144.
6. 3-Oxohexanoyl-[acp] <=> (3R)-3-Hydroxyhexanoyl-[acyl-carrier protein]. (3R)-3-Hydroxyhexanoyl-[acyl-carrier protein] + NADP+ <=> 3-Oxohexanoyl-[acp] + NADPH + H+ (R04953, EC 1.1.1.100). Catalysed by 3-oxoacyl-[acyl-carrier protein] reductase: UWK_02323, UWK_02569, UWK_02977, UWK_00132.
7. (3R)-3-Hydroxyhexanoyl-[acyl-carrier protein] <=> trans-Hex-2-enoyl-[acp]. (3R)-3-Hydroxyhexanoyl-[acyl-carrier protein] <=> trans-Hex-2-enoyl-[acp] + H2O (R04954, EC 4.2.1.59). Catalysed by 3-hydroxyacyl-[acyl-carrier-protein] dehydratase: UWK_00139, UWK_02978, UWK_03507.
8. trans-Hex-2-enoyl-[acp] <=> Hexanoyl-[acp]. Hexanoyl-[acp] + NAD+ <=> trans-Hex-2-enoyl-[acp] + NADH + H+ (R04955, EC 1.3.1.9). Catalysed by enoyl-[acyl-carrier protein] reductase I: UWK_00873. Alternatively: Hexanoyl-[acp] + NADP+ <=> trans-Hex-2-enoyl-[acp] + NADPH + H+ (R04956, EC 1.3.1.10). Catalysed by enoyl-[acyl-carrier protein] reductase I: UWK_00873.
9. Hexanoyl-[acp] + Malonyl-[acyl-carrier protein] => 3-Oxooctanoyl-[acp]. Hexanoyl-[acp] + Malonyl-[acyl-carrier protein] <=> 3-Oxooctanoyl-[acp] + CO2 + Acyl-carrier protein (R04957, EC 2.3.1.179, 2.3.1.41). Catalysed by 3-oxoacyl-[acyl-carrier-protein] synthase I: UWK_00137; 3-oxoacyl-[acyl-carrier-protein] synthase II: UWK_02571, UWK_02973, UWK_00122, UWK_00143, UWK_00144.
10. 3-Oxooctanoyl-[acp] <=> (3R)-3-Hydroxyoctanoyl-[acyl-carrier protein]. (3R)-3-Hydroxyoctanoyl-[acyl-carrier protein] + NADP+ <=> 3-Oxooctanoyl-[acp] + NADPH + H+ (R04536, EC 1.1.1.100). Catalysed by 3-oxoacyl-[acyl-carrier protein] reductase: UWK_02323, UWK_02569, UWK_02977, UWK_00132.
11. (3R)-3-Hydroxyoctanoyl-[acyl-carrier protein] <=> trans-Oct-2-enoyl-[acp]. (3R)-3-Hydroxyoctanoyl-[acyl-carrier protein] <=> trans-Oct-2-enoyl-[acp] + H2O (R04537, EC 4.2.1.59). Catalysed by 3-hydroxyacyl-[acyl-carrier-protein] dehydratase: UWK_00139, UWK_02978, UWK_03507.
12. trans-Oct-2-enoyl-[acp] <=> Octanoyl-[acp]. Octanoyl-[acp] + NAD+ <=> trans-Oct-2-enoyl-[acp] + NADH + H+ (R04958, EC 1.3.1.9). Catalysed by enoyl-[acyl-carrier protein] reductase I: UWK_00873. Alternatively: Octanoyl-[acp] + NADP+ <=> trans-Oct-2-enoyl-[acp] + NADPH + H+ (R04959, EC 1.3.1.10). Catalysed by enoyl-[acyl-carrier protein] reductase I: UWK_00873.
13. Octanoyl-[acp] + Malonyl-[acyl-carrier protein] => 3-Oxodecanoyl-[acp]. Octanoyl-[acp] + Malonyl-[acyl-carrier protein] <=> 3-Oxodecanoyl-[acp] + CO2 + Acyl-carrier protein (R04960, EC 2.3.1.179, 2.3.1.41). Catalysed by 3-oxoacyl-[acyl-carrier-protein] synthase I: UWK_00137; 3-oxoacyl-[acyl-carrier-protein] synthase II: UWK_02571, UWK_02973, UWK_00122, UWK_00143, UWK_00144.
14. 3-Oxodecanoyl-[acp] <=> (3R)-3-Hydroxydecanoyl-[acyl-carrier protein]. (3R)-3-Hydroxydecanoyl-[acyl-carrier protein] + NADP+ <=> 3-Oxodecanoyl-[acp] + NADPH (R04534, EC 1.1.1.100). Catalysed by 3-oxoacyl-[acyl-carrier protein] reductase: UWK_02323, UWK_02569, UWK_02977, UWK_00132.
15. (3R)-3-Hydroxydecanoyl-[acyl-carrier protein] <=> trans-Dec-2-enoyl-[acp]. (3R)-3-Hydroxydecanoyl-[acyl-carrier protein] <=> trans-Dec-2-enoyl-[acp] + H2O (R04535, EC 4.2.1.59). Catalysed by 3-hydroxyacyl-[acyl-carrier-protein] dehydratase: UWK_00139, UWK_02978, UWK_03507.
16. trans-Dec-2-enoyl-[acp] <=> Decanoyl-[acp]. Decanoyl-[acp] + NAD+ <=> trans-Dec-2-enoyl-[acp] + NADH + H+ (R04961, EC 1.3.1.9). Catalysed by enoyl-[acyl-carrier protein] reductase I: UWK_00873. Alternatively: Decanoyl-[acp] + NADP+ <=> trans-Dec-2-enoyl-[acp] + NADPH + H+ (R04962, EC 1.3.1.10). Catalysed by enoyl-[acyl-carrier protein] reductase I: UWK_00873.
17. Decanoyl-[acp] + Malonyl-[acyl-carrier protein] => 3-Oxododecanoyl-[acp]. Decanoyl-[acp] + Malonyl-[acyl-carrier protein] <=> 3-Oxododecanoyl-[acp] + CO2 + Acyl-carrier protein (R04963, EC 2.3.1.179, 2.3.1.41). Catalysed by 3-oxoacyl-[acyl-carrier-protein] synthase I: UWK_00137; 3-oxoacyl-[acyl-carrier-protein] synthase II: UWK_02571, UWK_02973, UWK_00122, UWK_00143, UWK_00144.
18. 3-Oxododecanoyl-[acp] <=> (3R)-3-Hydroxydodecanoyl-[acyl-carrier protein]. (3R)-3-Hydroxydodecanoyl-[acyl-carrier protein] + NADP+ <=> 3-Oxododecanoyl-[acp] + NADPH + H+ (R04964, EC 1.1.1.100). Catalysed by 3-oxoacyl-[acyl-carrier protein] reductase: UWK_02323, UWK_02569, UWK_02977, UWK_00132.
19. (3R)-3-Hydroxydodecanoyl-[acyl-carrier protein] <=> trans-Dodec-2-enoyl-[acp]. (3R)-3-Hydroxydodecanoyl-[acyl-carrier protein] <=> trans-Dodec-2-enoyl-[acp] + H2O (R04965, EC 4.2.1.59). Catalysed by 3-hydroxyacyl-[acyl-carrier-protein] dehydratase: UWK_00139, UWK_02978, UWK_03507.
20. trans-Dodec-2-enoyl-[acp] <=> Dodecanoyl-[acyl-carrier protein]. Dodecanoyl-[acyl-carrier protein] + NAD+ <=> trans-Dodec-2-enoyl-[acp] + NADH + H+ (R04724, EC 1.3.1.9). Catalysed by enoyl-[acyl-carrier protein] reductase I: UWK_00873. Alternatively: Dodecanoyl-[acyl-carrier protein] + NADP+ <=> trans-Dodec-2-enoyl-[acp] + NADPH + H+ (R04725, EC 1.3.1.10). Catalysed by enoyl-[acyl-carrier protein] reductase I: UWK_00873.
21. Dodecanoyl-[acyl-carrier protein] + Malonyl-[acyl-carrier protein] => 3-Oxotetradecanoyl-[acp]. Dodecanoyl-[acyl-carrier protein] + Malonyl-[acyl-carrier protein] <=> 3-Oxotetradecanoyl-[acp] + CO2 + Acyl-carrier protein (R04726, EC 2.3.1.179, 2.3.1.41). Catalysed by 3-oxoacyl-[acyl-carrier-protein] synthase I: UWK_00137; 3-oxoacyl-[acyl-carrier-protein] synthase II: UWK_02571, UWK_02973, UWK_00122, UWK_00143, UWK_00144.
22. 3-Oxotetradecanoyl-[acp] <=> (3R)-3-Hydroxytetradecanoyl-[acyl-carrier protein]. (3R)-3-Hydroxytetradecanoyl-[acyl-carrier protein] + NADP+ <=> 3-Oxotetradecanoyl-[acp] + NADPH + H+ (R04566, EC 1.1.1.100). Catalysed by 3-oxoacyl-[acyl-carrier protein] reductase: UWK_02323, UWK_02569, UWK_02977, UWK_00132.
23. (3R)-3-Hydroxytetradecanoyl-[acyl-carrier protein] <=> trans-Tetradec-2-enoyl-[acp]. (3R)-3-Hydroxytetradecanoyl-[acyl-carrier protein] <=> trans-Tetradec-2-enoyl-[acp] + H2O (R04568, EC 4.2.1.59). Catalysed by 3-hydroxyacyl-[acyl-carrier-protein] dehydratase: UWK_00139, UWK_02978, UWK_03507.
24. trans-Tetradec-2-enoyl-[acp] <=> Tetradecanoyl-[acp]. Tetradecanoyl-[acp] + NAD+ <=> trans-Tetradec-2-enoyl-[acp] + NADH + H+ (R04966, EC 1.3.1.9). Catalysed by enoyl-[acyl-carrier protein] reductase I: UWK_00873. Alternatively: Tetradecanoyl-[acp] + NADP+ <=> trans-Tetradec-2-enoyl-[acp] + NADPH + H+ (R04967, EC 1.3.1.10). Catalysed by enoyl-[acyl-carrier protein] reductase I: UWK_00873.
25. Tetradecanoyl-[acp] + Malonyl-[acyl-carrier protein] => 3-Oxohexadecanoyl-[acp]. Tetradecanoyl-[acp] + Malonyl-[acyl-carrier protein] <=> 3-Oxohexadecanoyl-[acp] + CO2 + Acyl-carrier protein (R04968, EC 2.3.1.179, 2.3.1.41). Catalysed by 3-oxoacyl-[acyl-carrier-protein] synthase I: UWK_00137; 3-oxoacyl-[acyl-carrier-protein] synthase II: UWK_02571, UWK_02973, UWK_00122, UWK_00143, UWK_00144.
26. 3-Oxohexadecanoyl-[acp] <=> (3R)-3-Hydroxypalmitoyl-[acyl-carrier protein]. (3R)-3-Hydroxypalmitoyl-[acyl-carrier protein] + NADP+ <=> 3-Oxohexadecanoyl-[acp] + NADPH + H+ (R04543, EC 1.1.1.100). Catalysed by 3-oxoacyl-[acyl-carrier protein] reductase: UWK_02323, UWK_02569, UWK_02977, UWK_00132.
27. (3R)-3-Hydroxypalmitoyl-[acyl-carrier protein] <=> trans-Hexadec-2-enoyl-[acp]. (3R)-3-Hydroxypalmitoyl-[acyl-carrier protein] <=> trans-Hexadec-2-enoyl-[acp] + H2O (R04544, EC 4.2.1.59). Catalysed by 3-hydroxyacyl-[acyl-carrier-protein] dehydratase: UWK_00139, UWK_02978, UWK_03507.
28. trans-Hexadec-2-enoyl-[acp] <=> Hexadecanoyl-[acp]. Hexadecanoyl-[acp] + NAD+ <=> trans-Hexadec-2-enoyl-[acp] + NADH + H+ (R04969, EC 1.3.1.9). Catalysed by enoyl-[acyl-carrier protein] reductase I: UWK_00873. Alternatively: Hexadecanoyl-[acp] + NADP+ <=> trans-Hexadec-2-enoyl-[acp] + NADPH + H+ (R04970, EC 1.3.1.10). Catalysed by enoyl-[acyl-carrier protein] reductase I: UWK_00873.

Fatty acid biosynthesis, initiation (module M00082, partly present)
1. Acetyl-CoA <=> Malonyl-CoA. ATP + Acetyl-CoA + HCO3- <=> ADP + Orthophosphate + Malonyl-CoA (R00742, EC 6.4.1.2). Catalysed by acetyl-CoA carboxylase, biotin carboxylase subunit: UWK_03061; acetyl-CoA carboxylase carboxyl transferase subunit alpha: UWK_00188.
2. Malonyl-CoA => Malonyl-[acyl-carrier protein]. Malonyl-CoA + Acyl-carrier protein <=> CoA + Malonyl-[acyl-carrier protein] (R01626, EC 2.3.1.39). Catalysed by [acyl-carrier-protein] S-malonyltransferase: UWK_03408.
3. From the substrate of step 1: Acetyl-CoA => Acetyl-[acyl-carrier protein]. Reaction R01624. No gene is listed for this step.
4. Acetyl-[acyl-carrier protein] + Malonyl-[acyl-carrier protein] => Acetoacetyl-[acp]. Reaction R04355 (UWK_00137, UWK_02571, UWK_02973, UWK_00122, UWK_00143, UWK_00144), as in step 1 of module M00083.
* Alternative to steps 3-4: Acetyl-CoA + Malonyl-[acyl-carrier protein] => Acetoacetyl-[acp]. Acetyl-CoA + Malonyl-[acyl-carrier protein] <=> Acetoacetyl-[acp] + CoA + CO2 (R10707, EC 2.3.1.180). Catalysed by 3-oxoacyl-[acyl-carrier-protein] synthase III: UWK_02565, UWK_01566.

Further reactions
* Hexadecanoic acid => Palmitoyl-CoA. ATP + Hexadecanoic acid + CoA <=> AMP + Palmitoyl-CoA + Diphosphate (R01280, EC 6.2.1.3). Catalysed by long-chain-fatty-acid---CoA ligase: UWK_01840, UWK_01050.
* Acyl-[acyl-carrier protein] + Malonyl-[acyl-carrier protein] => 3-Oxoacyl-[acyl-carrier protein]. Acyl-[acyl-carrier protein] + Malonyl-[acyl-carrier protein] <=> 3-Oxoacyl-[acyl-carrier protein] + CO2 + Acyl-carrier protein (R02768, EC 2.3.1.179, 2.3.1.41). Catalysed by 3-oxoacyl-[acyl-carrier-protein] synthase I: UWK_00137; 3-oxoacyl-[acyl-carrier-protein] synthase II: UWK_02571, UWK_02973, UWK_00122, UWK_00143, UWK_00144.
* 3-Oxoacyl-[acyl-carrier protein] <=> (3R)-3-Hydroxyacyl-[acyl-carrier protein]. (3R)-3-Hydroxyacyl-[acyl-carrier protein] + NADP+ <=> 3-Oxoacyl-[acyl-carrier protein] + NADPH + H+ (R02767, EC 1.1.1.100). Catalysed by 3-oxoacyl-[acyl-carrier protein] reductase: UWK_02323, UWK_02569, UWK_02977, UWK_00132.
* (3R)-3-Hydroxyacyl-[acyl-carrier protein] <=> trans-2,3-Dehydroacyl-[acyl-carrier protein]. (3R)-3-Hydroxyacyl-[acyl-carrier protein] <=> trans-2,3-Dehydroacyl-[acyl-carrier protein] + H2O (R10208, EC 4.2.1.59). Catalysed by 3-hydroxyacyl-[acyl-carrier-protein] dehydratase: UWK_00139, UWK_02978, UWK_03507.
* trans-2,3-Dehydroacyl-[acyl-carrier protein] <=> Acyl-[acyl-carrier protein]. Acyl-[acyl-carrier protein] + NAD+ <=> trans-2,3-Dehydroacyl-[acyl-carrier protein] + NADH + H+ (R01403, EC 1.3.1.9). Catalysed by enoyl-[acyl-carrier protein] reductase I: UWK_00873.
* trans-2,3-Dehydroacyl-[acyl-carrier protein] <=> Acyl-[acyl-carrier protein]. Acyl-[acyl-carrier protein] + NADP+ <=> trans-2,3-Dehydroacyl-[acyl-carrier protein] + NADPH + H+ (R01404, EC 1.3.1.10). Catalysed by enoyl-[acyl-carrier protein] reductase I: UWK_00873.
* Hexadecanoyl-[acp] + Malonyl-[acyl-carrier protein] => 3-Oxostearoyl-[acp]. Hexadecanoyl-[acp] + Malonyl-[acyl-carrier protein] <=> 3-Oxostearoyl-[acp] + Acyl-carrier protein + CO2 (R07762, EC 2.3.1.179, 2.3.1.41). Catalysed by 3-oxoacyl-[acyl-carrier-protein] synthase I: UWK_00137; 3-oxoacyl-[acyl-carrier-protein] synthase II: UWK_02571, UWK_02973, UWK_00122, UWK_00143, UWK_00144.
* 3-Oxostearoyl-[acp] <=> (3R)-3-Hydroxyoctadecanoyl-[acyl-carrier protein]. 3-Oxostearoyl-[acp] + NADPH + H+ <=> (3R)-3-Hydroxyoctadecanoyl-[acyl-carrier protein] + NADP+ (R07763, EC 1.1.1.100). Catalysed by 3-oxoacyl-[acyl-carrier protein] reductase: UWK_02323, UWK_02569, UWK_02977, UWK_00132.
* (3R)-3-Hydroxyoctadecanoyl-[acyl-carrier protein] <=> (2E)-Octadecenoyl-[acp]. (3R)-3-Hydroxyoctadecanoyl-[acyl-carrier protein] <=> (2E)-Octadecenoyl-[acp] + H2O (R07764, EC 2.3.1.-, 4.2.1.-). Catalysed by 3-hydroxyacyl-[acyl-carrier-protein] dehydratase: UWK_00139, UWK_02978, UWK_03507.
* (2E)-Octadecenoyl-[acp] <=> Octadecanoyl-[acyl-carrier protein]. (2E)-Octadecenoyl-[acp] + NADH + H+ <=> Octadecanoyl-[acyl-carrier protein] + NAD+ (R07765, EC 1.3.1.9). Catalysed by enoyl-[acyl-carrier protein] reductase I: UWK_00873.
* Long-chain fatty acid => Long-chain acyl-CoA. ATP + Long-chain fatty acid + CoA <=> AMP + Diphosphate + Long-chain acyl-CoA (R00390, EC 6.2.1.3). Catalysed by long-chain-fatty-acid---CoA ligase: UWK_01840, UWK_01050.

Other genes on the map
* UWK_02570: acyl carrier protein [K02078]
* UWK_00123: acyl carrier protein [K02078]
* UWK_00136: acyl carrier protein [K02078]
* UWK_00140: acyl carrier protein [K02078]
* UWK_01561: acyl carrier protein [K02078]
* UWK_02974: acyl carrier protein [K02078]

Modules complete in this genome
* beta-Oxidation, acyl-CoA synthesis (M00086)
* Fatty acid biosynthesis, elongation (M00083)
